UDP-alpha-D-glucuronate biosynthesis in Streptomyces qinglanensis

Class: Nucleotide-sugar biosynthesis. Proteins placed by automatic annotation (unreviewed entries).

Sub-pathway: UDP-alpha-D-glucuronate from UDP-alpha-D-glucose
Step 1 of 1: UDP-glucose 6-dehydrogenase (EC 1.1.1.22). Genes: SAMN05421870_11233 (A0A1H9VIX9)
  UDP-alpha-D-glucose + 2 NAD(+) + H2O = UDP-alpha-D-glucuronate + 2 NADH + 3 H(+) [RHEA:23596]
